Organism: Arenimonas metalli CF5-1. Proteins placed by automatic annotation (unreviewed entries).

Member: diacylglycerol O-acyltransferase (EC 2.3.1.20). Genes: N787_00950 (A0A091B7T2)
  an acyl-CoA + a 1,2-diacyl-sn-glycerol = a triacyl-sn-glycerol + CoA [RHEA:10868]

Pathway: triacylglycerol biosynthesis (glycerolipid metabolism) in Arenimonas metalli CF5-1.
